# Lysosome - Mycolicibacterium anyangense
KEGG pathway many04142
Organism: Mycolicibacterium anyangense (Prokaryotes > Bacteria > Actinomycetota > Mycolicibacterium)
Genes are placed on KEGG's reference pathway by orthology. The organism may not use every step.
Class: Cellular Processes > Transport and catabolism

Genes
* MANY_51900: glycosyl hydrolase [K01192; EC 3.2.1.25]
* MANY_49950: sulfatase-modifying factor 1 [K13444; EC 1.8.3.7]
